A KEGG organism pathway
Organism: Flavobacterium bizetiae (Prokaryotes > Bacteria > Bacteroidota > Flavobacterium)
Projected from a reference pathway through KEGG orthologs, so not all of it need apply to this organism.

[Reactions]
- 2-Oxo-3-hydroxy-4-phosphobutanoate <=> O-Phospho-4-hydroxy-L-threonine. O-Phospho-4-hydroxy-L-threonine + 2-Oxoglutarate <=> 2-Oxo-3-hydroxy-4-phosphobutanoate + L-Glutamate (R05085, EC 2.6.1.52). Catalysed by phosphoserine aminotransferase: serC (L0669_12635).
- 3-Amino-2-oxopropyl phosphate => Pyridoxine phosphate. 3-Amino-2-oxopropyl phosphate + 1-Deoxy-D-xylulose 5-phosphate <=> Pyridoxine phosphate + Orthophosphate + 2 H2O (R05838, EC 2.6.99.2). Catalysed by pyridoxine 5-phosphate synthase: L0669_08785.
- Pyridoxine phosphate => Pyridoxal phosphate. Pyridoxine phosphate + Oxygen <=> Hydrogen peroxide + Pyridoxal phosphate (R00278, EC 1.4.3.5). Catalysed by pyridoxamine 5'-phosphate oxidase: pdxH (L0669_20215).
- O-Phospho-4-hydroxy-L-threonine => 4-Hydroxy-L-threonine. O-Phospho-4-hydroxy-L-threonine + H2O <=> 4-Hydroxy-L-threonine + Orthophosphate (R05086, EC 4.2.3.1). Catalysed by threonine synthase: thrC (L0669_13380).
- Pyridoxal phosphate => Pyridoxal. Pyridoxal phosphate + H2O <=> Pyridoxal + Orthophosphate (R00173, EC 3.1.3.74). Catalysed by sugar-phosphatase / pyridoxal phosphatase: L0669_17525.
- Pyridoxine <=> Pyridoxal. Pyridoxine + Oxygen <=> Pyridoxal + Hydrogen peroxide (R01711, EC 1.4.3.5). Catalysed by pyridoxamine 5'-phosphate oxidase: pdxH.
- Pyridoxine phosphate => Pyridoxine. Pyridoxine + Orthophosphate <=> Pyridoxine phosphate + H2O (R01911, EC 3.1.3.74). Catalysed by sugar-phosphatase / pyridoxal phosphatase: L0669_17525.
- Pyridoxamine phosphate => Pyridoxal phosphate. Pyridoxamine phosphate + H2O + Oxygen <=> Pyridoxal phosphate + Ammonia + Hydrogen peroxide (R00277, EC 1.4.3.5). Catalysed by pyridoxamine 5'-phosphate oxidase: pdxH.
- Pyridoxamine <=> Pyridoxal. Pyridoxamine + H2O + Oxygen <=> Pyridoxal + Ammonia + Hydrogen peroxide (R01710, EC 1.4.3.5). Catalysed by pyridoxamine 5'-phosphate oxidase: pdxH.

Name of this pathway: Vitamin B6 metabolism - Flavobacterium bizetiae
KEGG pathway fbi00750
Class: Metabolism > Metabolism of cofactors and vitamins
